One subsystem of Gut microbiome atlas model msp_1284, a genome-scale metabolic model of unclassified Bacteroides (metagenomic species pangenome msp_1284): 6 reactions.
The model file names no subsystems; reactions are grouped by the subsystem or pathway that their identifiers have in BiGG, VMH, KEGG or MetaCyc, so a group may be only a fragment of its pathway.

- Ribose 1-phosphate + 5-FU <-> Phosphate + H+ + 5-Fluorouridine in the cytosol. 5-fluorouridine:phosphate alpha-D-ribosyltransferase (EC 2.4.2.3), no gene assigned.
- ATP + 5-Fluorouridine <-> ADP + 5-Fluorouridine monophosphate in the cytosol. ATP:5-fluorouridine 5'-phosphotransferase (EC 2.7.1.48), no gene assigned.
- PRPP + 5-FU -> PPi + 5-Fluorouridine monophosphate in the cytosol. 5-fluorouridine monophosphate:diphosphate (EC 2.4.2.10), no gene assigned.
- ATP + Floxuridine -> ADP + 5-Fluorodeoxyuridine monophosphate in the cytosol. ATP:5-fluorodeoxyuridine 5'-phosphotransferase (EC 2.7.1.21), no gene assigned.
- H2O + NAD + 6-Thioinosine 5'-monophosphate <-> NADH + H+ + 6-Thioxanthine 5'-monophosphate in the cytosol. 6-thioinosine 5'-monophosphate:NAD+ oxidoreductase (EC 1.1.1.205), no gene assigned.
- H2O + SN-38G -> Glucuronate + SN-38 in the cytosol. SN38 glucuronide glucuronosohydrolase (EC 3.2.1.31), no gene assigned.

Subsystem: Drug metabolism - other enzymes